7,8-dihydroneopterin triphosphate biosynthesis in Acinetobacter lanii

Class: Cofactor biosynthesis. Proteins placed by automatic annotation (unreviewed entries).

Sub-pathway: 7,8-dihydroneopterin triphosphate from GTP
Step 1 of 1: GTP cyclohydrolase I (EC 3.5.4.16). Genes: folE (G8D99_04345, A0A6G8S2X3)
  GTP + H2O = 7,8-dihydroneopterin 3'-triphosphate + formate + H(+) [RHEA:17473]
